A KEGG organism pathway
Organism: Citrobacter youngae (Prokaryotes > Bacteria > Enterobacteria > Citrobacter)
Genes are placed on KEGG's reference pathway by orthology. The organism may not use every step.

[Reaction sequence 1]
1) D-Erythrose 4-phosphate <=> 4-Phospho-D-erythronate. D-Erythrose 4-phosphate + NAD+ + H2O <=> 4-Phospho-D-erythronate + NADH + H+ (R01825, EC 1.2.1.72). Catalysed by D-erythrose 4-phosphate dehydrogenase: gapA (CD187_04155).
2) 4-Phospho-D-erythronate <=> 2-Oxo-3-hydroxy-4-phosphobutanoate. 4-Phospho-D-erythronate + NAD+ <=> 2-Oxo-3-hydroxy-4-phosphobutanoate + NADH + H+ (R04210, EC 1.1.1.290). Catalysed by erythronate-4-phosphate dehydrogenase: CD187_07555.
3) 2-Oxo-3-hydroxy-4-phosphobutanoate <=> O-Phospho-4-hydroxy-L-threonine. O-Phospho-4-hydroxy-L-threonine + 2-Oxoglutarate <=> 2-Oxo-3-hydroxy-4-phosphobutanoate + L-Glutamate (R05085, EC 2.6.1.52). Catalysed by phosphoserine aminotransferase: CD187_15280.
4) O-Phospho-4-hydroxy-L-threonine => 2-Amino-3-oxo-4-phosphonooxybutyrate. O-Phospho-4-hydroxy-L-threonine + NAD+ <=> 2-Amino-3-oxo-4-phosphonooxybutyrate + NADH + H+ (R05681, EC 1.1.1.262). Catalysed by 4-hydroxythreonine-4-phosphate dehydrogenase: pdxA (CD187_20280).
5) 2-Amino-3-oxo-4-phosphonooxybutyrate => 3-Amino-2-oxopropyl phosphate. 2-Amino-3-oxo-4-phosphonooxybutyrate <=> 3-Amino-2-oxopropyl phosphate + CO2 (R07406, EC 1.1.1.262). Catalysed by 4-hydroxythreonine-4-phosphate dehydrogenase: pdxA.
6) 3-Amino-2-oxopropyl phosphate => Pyridoxine phosphate. 3-Amino-2-oxopropyl phosphate + 1-Deoxy-D-xylulose 5-phosphate <=> Pyridoxine phosphate + Orthophosphate + 2 H2O (R05838, EC 2.6.99.2). Catalysed by pyridoxine 5-phosphate synthase: CD187_06495.
7) Pyridoxine phosphate => Pyridoxal phosphate. Pyridoxine phosphate + Oxygen <=> Hydrogen peroxide + Pyridoxal phosphate (R00278, EC 1.4.3.5). Catalysed by pyridoxamine 5'-phosphate oxidase: pdxH (CD187_12735).

[Further reactions]
* O-Phospho-4-hydroxy-L-threonine => 4-Hydroxy-L-threonine. O-Phospho-4-hydroxy-L-threonine + H2O <=> 4-Hydroxy-L-threonine + Orthophosphate (R05086, EC 4.2.3.1). Catalysed by threonine synthase: CD187_20515.
* Pyridoxal => Pyridoxal phosphate. ATP + Pyridoxal <=> ADP + Pyridoxal phosphate (R00174, EC 2.7.1.35). Catalysed by pyridoxine kinase: pdxK (CD187_07170), CD187_12725, CD187_21010.
* Pyridoxal phosphate => Pyridoxal. Pyridoxal phosphate + H2O <=> Pyridoxal + Orthophosphate (R00173, EC 3.1.3.74). Catalysed by pyridoxal phosphatase: CD187_16375; sugar-phosphatase / pyridoxal phosphatase: CD187_23620.
* Pyridoxine <=> Pyridoxal. Pyridoxine + Oxygen <=> Pyridoxal + Hydrogen peroxide (R01711, EC 1.4.3.5). Catalysed by pyridoxamine 5'-phosphate oxidase: pdxH.
* Pyridoxine => Pyridoxine phosphate. ATP + Pyridoxine <=> ADP + Pyridoxine phosphate (R01909, EC 2.7.1.35). Catalysed by pyridoxine kinase: pdxK, CD187_12725, CD187_21010.
* Pyridoxine phosphate => Pyridoxine. Pyridoxine + Orthophosphate <=> Pyridoxine phosphate + H2O (R01911, EC 3.1.3.74). Catalysed by sugar-phosphatase / pyridoxal phosphatase: CD187_23620.
* Pyridoxamine phosphate => Pyridoxal phosphate. Pyridoxamine phosphate + H2O + Oxygen <=> Pyridoxal phosphate + Ammonia + Hydrogen peroxide (R00277, EC 1.4.3.5). Catalysed by pyridoxamine 5'-phosphate oxidase: pdxH.
* Pyridoxamine <=> Pyridoxal. Pyridoxamine + H2O + Oxygen <=> Pyridoxal + Ammonia + Hydrogen peroxide (R01710, EC 1.4.3.5). Catalysed by pyridoxamine 5'-phosphate oxidase: pdxH.
* Pyridoxamine => Pyridoxamine phosphate. ATP + Pyridoxamine <=> ADP + Pyridoxamine phosphate (R02493, EC 2.7.1.35). Catalysed by pyridoxine kinase: pdxK, CD187_12725, CD187_21010.

The pathway described above: Vitamin B6 metabolism - Citrobacter youngae
KEGG pathway cyo00750
Class: Metabolism > Metabolism of cofactors and vitamins

[Modules complete in this genome]
* Pyridoxal phosphate biosynthesis, erythrose-4P => pyridoxal-P (M00124)
